Organism: Arabidopsis thaliana
Source: MapMan bin assignment (MapMan store resource 532)

Genes assigned to this bin (2):
- AT3G54250 (GHMP kinase family protein)
- MVD1 (mevalonate diphosphate decarboxylase 1)

MapMan bin: Secondary metabolism > terpenoids > mevalonate pathway > mevalonate diphosphate decarboxylase
Identifier: 9.1.1.6
Parent bin: Secondary metabolism > terpenoids > mevalonate pathway
